MapMan bin: RNA biosynthesis > transcriptional regulation > AP2/ERF  transcription factor superfamily > transcription factor (ERF)
Species: Oryza brachyantha
Database: MapMan bin assignment (PLAZA 5.0)
Identifier: 15.5.7.1
Parent bin: RNA biosynthesis > transcriptional regulation > AP2/ERF  transcription factor superfamily

Genes assigned to this bin (29):
LOC102699779, LOC102707403, LOC102708462, LOC102708940, LOC102709337, LOC102711053, LOC102712829, LOC102713571, LOC102713602, LOC102713641, LOC102715153, LOC102720827, LOC102721109, LOC102721203, LOC102722488, LOC102722627, OB01G18000, OB02G26200, OB02G42740, OB04G18180, OB04G18290, OB04G34960, OB05G20040, OB06G14850, OB06G15590,
OB07G15030, OB08G30700, OB09G17960, OB10G18940
